Steroid hormone biosynthesis in unclassified Lachnospiraceae (metagenomic species pangenome msp_0892)
Subsystem of Gut microbiome atlas model msp_0892, a genome-scale metabolic model of unclassified Lachnospiraceae (metagenomic species pangenome msp_0892). It holds 4 reactions.
The model file names no subsystems; reactions are grouped by the subsystem or pathway that their identifiers have in BiGG, VMH, KEGG or MetaCyc, so a group may be only a fragment of its pathway.

reaction | equation | compartment | EC | gene rule | PMID
Cortolone:NAD+ oxidoreductase | NADH + H+ + Urocortisone => NAD + Cortolone | cytosol | 1.1.1.53 | - | -
Cortol:NAD+ oxidoreductase | NADH + H+ + Urocortisol => NAD + Cortol | cytosol | 1.1.1.53 | - | -
3alpha,20alpha,21-Trihydroxy-5beta-pregnane-11-one:NAD+ | NADH + H+ + 5beta-Pregnane-3alpha,21-diol-11,20-dione => NAD + 3alpha,20alpha,21-Trihydroxy-5beta-pregnane-11-one | cytosol | 1.1.1.53 | - | -
Pregnanediol:NAD+ oxidoreductase | NADH + H+ + 3alpha-Hydroxy-5beta-pregnane-20-one => NAD + Diol | cytosol | 1.1.1.53 | - | -